KDO(2)-lipid A biosynthesis in Parasphingopyxis lamellibrachiae

Class: Glycolipid biosynthesis. Proteins placed by automatic annotation (unreviewed entries).

Other members. Genes: acpP (DFR46_0892, A0A3D9FDI4)
